GMP biosynthesis via salvage pathway in Vreelandella glaciei

Class: Purine metabolism. Proteins placed by automatic annotation (unreviewed entries).

Sub-pathway: GMP from guanine
Step 1 of 1: hypoxanthine phosphoribosyltransferase (EC 2.4.2.8); xanthine phosphoribosyltransferase (EC 2.4.2.22). Genes: gpt (HZS80_20410, A0A7Z0LWU4)
  GMP + diphosphate = guanine + 5-phospho-alpha-D-ribose 1-diphosphate [RHEA:25424]
  IMP + diphosphate = hypoxanthine + 5-phospho-alpha-D-ribose 1-diphosphate [RHEA:17973]
  XMP + diphosphate = xanthine + 5-phospho-alpha-D-ribose 1-diphosphate [RHEA:10800]
